LPS lipid A biosynthesis in Pseudidiomarina insulisalsae

Class: Bacterial outer membrane biogenesis. Proteins placed by automatic annotation (unreviewed entries).

Member: UDP-N-acetylglucosamine diphosphorylase (EC 2.7.7.23); glucosamine-1-phosphate N-acetyltransferase (EC 2.3.1.157). Genes: glmU (CWI71_09335, A0A432YDK6)
  N-acetyl-alpha-D-glucosamine 1-phosphate + UTP + H(+) = UDP-N-acetyl-alpha-D-glucosamine + diphosphate [RHEA:13509]
  alpha-D-glucosamine 1-phosphate + acetyl-CoA = N-acetyl-alpha-D-glucosamine 1-phosphate + CoA + H(+) [RHEA:13725]
Member: UDP-3-O-(3-hydroxymyristoyl)glucosamine N-acyltransferase (EC 2.3.1.191). Genes: lpxD (CWI71_10290, A0A432YCF6)
  a UDP-3-O-[(3R)-3-hydroxyacyl]-alpha-D-glucosamine + a (3R)-hydroxyacyl-[ACP] = a UDP-2-N,3-O-bis[(3R)-3-hydroxyacyl]-alpha-D-glucosamine + holo-[ACP] + H(+) [RHEA:53836]
Member: lipid-A-disaccharide synthase (EC 2.4.1.182). Genes: lpxB (CWI71_10275, A0A432YC29)
  a lipid X + a UDP-2-N,3-O-bis[(3R)-3-hydroxyacyl]-alpha-D-glucosamine = a lipid A disaccharide + UDP + H(+) [RHEA:67828]
